# Valine, leucine and isoleucine degradation - Desulfurella acetivorans
KEGG pathway dav00280
Organism: Desulfurella acetivorans (Prokaryotes > Bacteria > Campylobacterota > Desulfurella)
Projected from a reference pathway through KEGG orthologs, so not all of it need apply to this organism.
Class: Metabolism > Amino acid metabolism

## Propanoyl-CoA metabolism, propanoyl-CoA => succinyl-CoA (module M00741, partly present)
Step 1: Propanoyl-CoA => (S)-Methylmalonyl-CoA. ATP + Propanoyl-CoA + HCO3- <=> ADP + Orthophosphate + (S)-Methylmalonyl-CoA (R01859, EC 6.4.1.3). Catalysed by propionyl-CoA carboxylase beta subunit: DESACE_02110.
Step 2: (S)-Methylmalonyl-CoA <=> (R)-Methylmalonyl-CoA. (R)-Methylmalonyl-CoA <=> (S)-Methylmalonyl-CoA (R02765, EC 5.1.99.1). Catalysed by methylmalonyl-CoA/ethylmalonyl-CoA epimerase: DESACE_02170, DESACE_06800.
Step 3: (R)-Methylmalonyl-CoA <=> Succinyl-CoA (R00833, EC 5.4.99.2). Catalysed by methylmalonyl-CoA mutase, N-terminal domain: DESACE_02185; methylmalonyl-CoA mutase, C-terminal domain: DESACE_02180.

## Further reactions
  L-Leucine <=> 4-Methyl-2-oxopentanoate. L-Leucine + 2-Oxoglutarate <=> 4-Methyl-2-oxopentanoate + L-Glutamate (R01090, EC 2.6.1.42). Catalysed by branched-chain amino acid aminotransferase: DESACE_04830.
  3-Methylbutanoyl-CoA => 3-Methylcrotonyl-CoA. 3-Methylbutanoyl-CoA + FAD <=> 3-Methylcrotonyl-CoA + FADH2 (R04095, EC 1.3.8.4). Catalysed by isovaleryl-CoA dehydrogenase: DESACE_06850.
  3-Methylcrotonyl-CoA => 3-Methylglutaconyl-CoA. ATP + 3-Methylcrotonyl-CoA + HCO3- <=> ADP + Orthophosphate + 3-Methylglutaconyl-CoA (R04138, EC 6.4.1.4). Catalysed by 3-methylcrotonyl-CoA carboxylase beta subunit: DESACE_06815.
  4-Methyl-2-oxopentanoate => 3-Methylbutanoyl-CoA. 4-Methyl-2-oxopentanoate + CoA + 2 Oxidized ferredoxin <=> 3-Methylbutanoyl-CoA + CO2 + 2 Reduced ferredoxin + H+ (R08566, EC 1.2.7.7). Catalysed by 2-oxoisovalerate ferredoxin oxidoreductase alpha subunit: porA (DESACE_01540); 2-oxoisovalerate ferredoxin oxidoreductase beta subunit: DESACE_01535; 2-oxoisovalerate/pyruvate ferredoxin oxidoreductase gamma subunit: DESACE_01545.
  2-Methylacetoacetyl-CoA => Propanoyl-CoA + Acetyl-CoA. Propanoyl-CoA + Acetyl-CoA <=> CoA + 2-Methylacetoacetyl-CoA (R00927, EC 2.3.1.16). Catalysed by acetyl-CoA acyltransferase: DESACE_04300.
  Acetyl-CoA <=> Acetoacetyl-CoA. 2 Acetyl-CoA <=> CoA + Acetoacetyl-CoA (R00238, EC 2.3.1.16, 2.3.1.9). Catalysed by acetyl-CoA C-acetyltransferase: DESACE_06840, DESACE_02745; acetyl-CoA acyltransferase: DESACE_04300.
  Acetyl-CoA + Acetoacetyl-CoA => (S)-3-Hydroxy-3-methylglutaryl-CoA. (S)-3-Hydroxy-3-methylglutaryl-CoA + CoA <=> Acetyl-CoA + H2O + Acetoacetyl-CoA (R01978, EC 2.3.3.10). Catalysed by hydroxymethylglutaryl-CoA synthase: DESACE_06845.
  L-Valine <=> 3-Methyl-2-oxobutanoic acid. L-Valine + 2-Oxoglutarate <=> 3-Methyl-2-oxobutanoic acid + L-Glutamate (R01214, EC 2.6.1.42). Catalysed by branched-chain amino acid aminotransferase: DESACE_04830.
  3-Methyl-2-oxobutanoic acid => 2-Methylpropanoyl-CoA. 3-Methyl-2-oxobutanoic acid + CoA + 2 Oxidized ferredoxin <=> 2-Methylpropanoyl-CoA + CO2 + 2 Reduced ferredoxin + H+ (R07160, EC 1.2.7.7). Catalysed by 2-oxoisovalerate ferredoxin oxidoreductase alpha subunit: porA; 2-oxoisovalerate ferredoxin oxidoreductase beta subunit: DESACE_01535; 2-oxoisovalerate/pyruvate ferredoxin oxidoreductase gamma subunit: DESACE_01545.
  (S)-3-Methyl-2-oxopentanoic acid => (S)-2-Methylbutanoyl-CoA. (S)-3-Methyl-2-oxopentanoic acid + CoA + 2 Oxidized ferredoxin <=> (S)-2-Methylbutanoyl-CoA + CO2 + 2 Reduced ferredoxin + H+ (R08567, EC 1.2.7.7). Catalysed by 2-oxoisovalerate ferredoxin oxidoreductase alpha subunit: porA; 2-oxoisovalerate ferredoxin oxidoreductase beta subunit: DESACE_01535; 2-oxoisovalerate/pyruvate ferredoxin oxidoreductase gamma subunit: DESACE_01545.
  L-Isoleucine <=> (S)-3-Methyl-2-oxopentanoic acid. L-Isoleucine + 2-Oxoglutarate <=> (S)-3-Methyl-2-oxopentanoic acid + L-Glutamate (R02199, EC 2.6.1.42). Catalysed by branched-chain amino acid aminotransferase: DESACE_04830.
  L-3-Aminoisobutanoate <=> (S)-Methylmalonate semialdehyde. L-3-Aminoisobutanoate + 2-Oxoglutarate <=> (S)-Methylmalonate semialdehyde + L-Glutamate (R04188, EC 2.6.1.22). Catalysed by 4-aminobutyrate aminotransferase / (S)-3-amino-2-methylpropionate transaminase / 5-aminovalerate transaminase: DESACE_06295.
